# Nonribosomal peptide structures - Vagococcus teuberi
KEGG pathway vte01054
Organism: Vagococcus teuberi (Prokaryotes > Bacteria > Bacilli > Vagococcus)
Genes are placed on KEGG's reference pathway by orthology. The organism may not use every step.
Class: Metabolism > Metabolism of terpenoids and polyketides

## Genes
BHY08_03305: aspartate racemase [K01779; EC 5.1.1.13]
